MapMan bin: External stimuli response > drought
Species: Lotus japonicus
Database: MapMan bin assignment (MapMan store resource 543)
Identifier: 26.5
Parent bin: External stimuli response
Child terms with annotated genes: External stimuli response > drought > stomatal closure signalling (2)

External stimuli response > drought > stomatal closure signalling (2):
- lotjagi1g1v0392200
- lotjagi4g1v0260700
